Tetrahydrofolate interconversion in Franconibacter pulveris

Class: One-carbon metabolism. Proteins placed by automatic annotation (unreviewed entries).

Member: glycine hydroxymethyltransferase (EC 2.1.2.1). Genes: glyA (ACH50_18905, A0A0J8Y7F2)
  (6R)-5,10-methylene-5,6,7,8-tetrahydrofolate + glycine + H2O = (6S)-5,6,7,8-tetrahydrofolate + L-serine [RHEA:15481]
Member: methylenetetrahydrofolate reductase (NADH) (EC 1.5.1.54); methylenetetrahydrofolate reductase [NAD(P)H] (EC 1.5.1.20). Genes: metF (ACH50_06605, A0A0J8YDI0)
  (6S)-5-methyl-5,6,7,8-tetrahydrofolate + NAD(+) = (6R)-5,10-methylene-5,6,7,8-tetrahydrofolate + NADH + H(+) [RHEA:19821]
Member: methenyltetrahydrofolate cyclohydrolase (EC 3.5.4.9); methylenetetrahydrofolate dehydrogenase (NADP(+)) (EC 1.5.1.5). Genes: folD (ACH50_01875, A0A0J8VRS7)
  (6R)-5,10-methenyltetrahydrofolate + H2O = (6R)-10-formyltetrahydrofolate + H(+) [RHEA:23700]
  (6R)-5,10-methylene-5,6,7,8-tetrahydrofolate + NADP(+) = (6R)-5,10-methenyltetrahydrofolate + NADPH [RHEA:22812]
